L-serine biosynthesis in Enterovibrio norvegicus FF-454

Class: Amino-acid biosynthesis. Proteins placed by automatic annotation (unreviewed entries).

Sub-pathway: L-serine from 3-phospho-D-glycerate
Step 1 of 3: phosphoglycerate dehydrogenase (EC 1.1.1.95); 2-oxoglutarate reductase (EC 1.1.1.399). Genes: A1OK_07965 (A0A1E5C8C2)
  (2R)-3-phosphoglycerate + NAD(+) = 3-phosphooxypyruvate + NADH + H(+) [RHEA:12641]
  (R)-2-hydroxyglutarate + NAD(+) = 2-oxoglutarate + NADH + H(+) [RHEA:49612]
Step 2 of 3: phosphoserine transaminase (EC 2.6.1.52). Genes: serC (A1OK_13565, A0A1E5C2K0)
  O-phospho-L-serine + 2-oxoglutarate = 3-phosphooxypyruvate + L-glutamate [RHEA:14329]
  4-(phosphooxy)-L-threonine + 2-oxoglutarate = (R)-3-hydroxy-2-oxo-4-phosphooxybutanoate + L-glutamate [RHEA:16573]
Step 3 of 3: phosphoserine phosphatase (EC 3.1.3.3). Genes: A1OK_12675 (A0A1E5C338)
  O-phospho-D-serine + H2O = D-serine + phosphate [RHEA:24873]
  O-phospho-L-serine + H2O = L-serine + phosphate [RHEA:21208]
